A KEGG organism pathway
Organism: Proteiniphilum propionicum (Prokaryotes > Bacteria > Bacteroidota > Proteiniphilum)
The steps and any description are KEGG's general ones. This genome's genes are matched to them by orthology.
Only part of this genome's gene assignments is listed here.

[Genes]
* ligA (KDN43_07430): DNA ligase (NAD+) [K01972; EC 6.5.1.2]
* dnaE (KDN43_04310): DNA polymerase III subunit alpha [K02337; EC 2.7.7.7]
* dnaN (KDN43_13670): DNA polymerase III subunit beta [K02338; EC 2.7.7.7]
* holA (KDN43_12855): DNA polymerase III subunit delta [K02340; EC 2.7.7.7]
* ssb (KDN43_04720): single-strand DNA-binding protein [K03111]
* mutS (KDN43_01950): DNA mismatch repair protein MutS [K03555]
* mutL (KDN43_06595): DNA mismatch repair protein MutL [K03572]
* xseA (KDN43_04845): exodeoxyribonuclease VII large subunit [K03601; EC 3.1.11.6]
* xseB (KDN43_04850): exodeoxyribonuclease VII small subunit [K03602; EC 3.1.11.6]
* recJ (KDN43_04675): single-stranded-DNA-specific exonuclease [K07462; EC 3.1.-.-]

Name of this pathway: Mismatch repair - Proteiniphilum propionicum
KEGG pathway proj03430
Class: Genetic Information Processing > Replication and repair
